One subsystem of Path2Models BMID000000141343, a genome-scale metabolic model of Delftia sp. (strain Cs1-4): 27 reactions and 55 genes.
The model assigns no subsystems; reactions are grouped by the KEGG pathway of their KEGG reaction, so a group may be only a fragment of its pathway. Arrows are two-way because the pipeline did not curate directions.

- H(+) + phosphate + L-selenocysteinyl-tRNA(Sec) ⇌ selenophosphate + L-seryl-tRNA(Sec) in the intracellular. selenophosphate:L-seryl-tRNASec selenium transferase (EC 2.9.1.1), encoded by DelCs14_3335 or MetaCyc_GH2F_3387_MONOMER. KEGG R08219.
- H(+) + ATP + L-serine + tRNA(Sec) ⇌ diphosphate(3-) + AMP + L-seryl-tRNA(Sec) in the intracellular. L-serine:tRNASec ligase (AMP-forming) (EC 6.1.1.11), encoded by DelCs14_4736 or MetaCyc_GH2F_4815_MONOMER. KEGG R08218.
- ATP + L-glutamate + tRNA(Glu) ⇌ diphosphate(3-) + AMP + L-glutamyl-tRNA(Glu) in the intracellular. L-glutamate:tRNA(Glu) ligase (AMP-forming) (EC 6.1.1.17, 6.1.1.24), encoded by DelCs14_2087 or MetaCyc_GH2F_2119_MONOMER. KEGG R05578.
- H2O + ATP + L-glutamine zwitterion + L-glutamyl-tRNA(Glu) ⇌ 2 H(+) + ADP + L-glutamate + Gln-tRNA(Gln) + phosphate in the intracellular. Glu-tRNA(Gln):L-glutamine amido-ligase(ADP-forming) (EC 6.3.5.7), encoded by DelCs14_0186 or DelCs14_0364 or DelCs14_0365 or DelCs14_0366 or DelCs14_1168 or DelCs14_4596 or DelCs14_5087 or MetaCyc_GH2F_365_MONOMER or MetaCyc_GH2F_366_MONOMER or MetaCyc_GH2F_367_MONOMER. KEGG R03905.
- H(+) + diphosphate(3-) + AMP + Gln-tRNA(Gln) ⇌ ATP + L-glutamine zwitterion + tRNA(Gln) in the intracellular. L-Glutamine:tRNA(Gln) ligase (AMP-forming) (EC 6.1.1.18), encoded by DelCs14_4173 or MetaCyc_GH2F_4247_MONOMER. KEGG R03652.
- H2O + ATP + L-glutamine zwitterion + L-aspartyl-tRNA(Asn) ⇌ 2 H(+) + ADP + L-glutamate + Asn-tRNA(Asn) + phosphate in the intracellular. Asp-tRNA(Asn):L-glutamine amido-ligase (ADP-forming) (EC 6.3.5.6), encoded by DelCs14_0186 or DelCs14_0364 or DelCs14_0365 or DelCs14_0366 or DelCs14_1168 or DelCs14_4596 or DelCs14_5087 or MetaCyc_GH2F_365_MONOMER or MetaCyc_GH2F_366_MONOMER or MetaCyc_GH2F_367_MONOMER. KEGG R04212.
- H(+) + diphosphate(3-) + AMP + Asn-tRNA(Asn) ⇌ L-asparagine zwitterion + ATP + tRNA(Asn) in the intracellular. L-Asparagine:tRNA(Asn) ligase (AMP-forming) (EC 6.1.1.22), no gene assigned. KEGG R03648.
- ATP + L-aspartate(1-) + tRNA(Asn) ⇌ diphosphate(3-) + AMP + L-aspartyl-tRNA(Asn) in the intracellular. L-Aspartate:tRNAAsp ligase (AMP-forming) (EC 6.1.1.-, 6.1.1.23), no gene assigned. KEGG R03647.
- ATP + L-aspartate(1-) + tRNA(Asp) ⇌ diphosphate(3-) + AMP + L-aspartyl-tRNA(Asn) in the intracellular. L-Aspartate:tRNA(Asp) ligase (AMP-forming) (EC 6.1.1.12, 6.1.1.23), encoded by DelCs14_1157 or MetaCyc_GH2F_1175_MONOMER. KEGG R05577.
- H(+) + diphosphate(3-) + AMP + L-isoleucyl-tRNA(Ile) ⇌ L-isoleucine zwitterion + ATP + tRNA(Ile) in the intracellular. L-Isoleucine:tRNA(Ile) ligase (AMP-forming) (EC 6.1.1.5), encoded by DelCs14_1226 or MetaCyc_GH2F_1247_MONOMER. KEGG R03656.
- H(+) + diphosphate(3-) + AMP + L-histidyl-tRNA(His) ⇌ L-histidine zwitterion + ATP + tRNA(His) in the intracellular. L-Histidine:tRNA(His) ligase (AMP-forming) (EC 6.1.1.21), encoded by DelCs14_1597 or MetaCyc_GH2F_1622_MONOMER. KEGG R03655.
- H(+) + diphosphate(3-) + AMP + L-phenylalanyl-tRNA(Phe) ⇌ ATP + tRNA(Phe) + L-phenylalanine in the intracellular. L-Phenylalanine:tRNA(Ala) ligase (AMP-forming) (EC 6.1.1.20), encoded by DelCs14_2198 or DelCs14_2199 or MetaCyc_GH2F_2243_MONOMER or MetaCyc_GH2F_2244_MONOMER. KEGG R03660.
- 2 H(+) + diphosphate(3-) + AMP + Arg-tRNA(Arg) ⇌ ATP + L-argininium(1+) + tRNA(Arg) in the intracellular. L-Arginine:tRNA(Arg) ligase (AMP-forming) (EC 6.1.1.19), encoded by DelCs14_5862 or MetaCyc_GH2F_5946_MONOMER. KEGG R03646.
- H(+) + ATP + L-cysteine zwitterion + tRNA(Cys) ⇌ diphosphate(3-) + AMP + L-cysteinyl-tRNA(Cys) in the intracellular. L-Cysteine:tRNA(Cys) ligase (AMP-forming) (EC 6.1.1.16), encoded by DelCs14_4153 or MetaCyc_GH2F_4228_MONOMER. KEGG R03650.
- H(+) + diphosphate(3-) + AMP + glycyl-tRNA(Gly) ⇌ glycine + ATP + tRNA(Gly) in the intracellular. glycine:tRNA(Gly) ligase (AMP-forming) (EC 6.1.1.14), encoded by DelCs14_5228 or DelCs14_5229 or MetaCyc_GH2F_5310_MONOMER or MetaCyc_GH2F_5311_MONOMER. KEGG R03654.
- H(+) + diphosphate(3-) + AMP + L-seryl-tRNA(Ser) ⇌ ATP + L-serine + tRNA(Ser) in the intracellular. L-Serine:tRNA(Ser) ligase (AMP-forming) (EC 6.1.1.11), encoded by DelCs14_4736 or MetaCyc_GH2F_4815_MONOMER. KEGG R03662.
- H(+) + diphosphate(3-) + AMP + Met-tRNA(Met) ⇌ ATP + L-methionine zwitterion + tRNA(Met) in the intracellular. L-Methionine:tRNAMet ligase (AMP-forming) (EC 6.1.1.10), encoded by DelCs14_4797 or MetaCyc_GH2F_4876_MONOMER. KEGG R03659.
- H(+) + diphosphate(3-) + AMP + L-valyl-tRNA(Val) ⇌ L-valine zwitterion + ATP + tRNA(Val) in the intracellular. L-Valine:tRNAVal ligase (AMP-forming) (EC 6.1.1.9), encoded by DelCs14_4472 or MetaCyc_GH2F_4546_MONOMER. KEGG R03665.
- H(+) + diphosphate(3-) + AMP + Ala-tRNA(Ala) ⇌ ATP + L-alanine zwitterion + tRNA(Ala) in the intracellular. L-Alanine:tRNA(Ala) ligase (AMP-forming) (EC 6.1.1.7), encoded by DelCs14_2747 or MetaCyc_GH2F_2795_MONOMER. KEGG R03038.
- H(+) + ATP + L-lysinium(1+) + MNXM95609 ⇌ diphosphate(3-) + AMP + L-lysyl-tRNA(Lys) in the intracellular. L-Lysine:tRNALys ligase (AMP-forming) (EC 6.1.1.6), encoded by DelCs14_1367 or MetaCyc_GH2F_1391_MONOMER. KEGG R03658.
- H(+) + diphosphate(3-) + AMP + Leu-tRNA(Leu) ⇌ L-leucine zwitterion + ATP + tRNA(Leu) in the intracellular. L-Leucine:tRNA(Leu) ligase (AMP-forming) (EC 6.1.1.4), encoded by DelCs14_5881 or MetaCyc_GH2F_5975_MONOMER. KEGG R03657.
- H(+) + diphosphate(3-) + AMP + L-threonyl-tRNA(Thr) ⇌ L-threonine zwitterion + ATP + tRNA(Thr) in the intracellular. L-Threonine:tRNA(Thr) ligase (AMP-forming) (EC 6.1.1.3), encoded by DelCs14_2194 or MetaCyc_GH2F_2239_MONOMER. KEGG R03663.
- H(+) + diphosphate(3-) + AMP + L-tryptophyl-tRNA(Trp) ⇌ ATP + tRNA(Trp) + L-tryptophan zwitterion in the intracellular. L-Tryptophan -tRNA(Trp) ligase (AMP-forming) (EC 6.1.1.2), encoded by DelCs14_1195 or MetaCyc_GH2F_1216_MONOMER. KEGG R03664.
- H(+) + diphosphate(3-) + AMP + L-tyrosyl-tRNA(Tyr) ⇌ ATP + L-tyrosine zwitterion + tRNA(Tyr) in the intracellular. L-Tyrosine:tRNA(Tyr) ligase (AMP-forming) (EC 6.1.1.1), encoded by DelCs14_0691 or MetaCyc_GH2F_708_MONOMER. KEGG R02918.
- H(+) + diphosphate(3-) + AMP + L-prolyl-tRNA(Pro) ⇌ L-proline + ATP + tRNA(Pro) in the intracellular. L-proline:tRNA(Pro) ligase (AMP-forming) (EC 6.1.1.15), encoded by DelCs14_1129 or MetaCyc_GH2F_1147_MONOMER. KEGG R03661.
- H(+) + ATP + tRNA(Gln) + L-glutamate ⇌ diphosphate(3-) + AMP + L-glutamyl-tRNA(Glu) in the intracellular. L-Glutamate:tRNA(Gln) ligase (AMP-forming) (EC 6.1.1.24), encoded by MetaCyc_GH2F_2119_MONOMER. KEGG R03651.
- (6S)-5,6,7,8-tetrahydrofolate + N-formylmethionyl-tRNA(fMet) ⇌ 10-formyltetrahydrofolate(2-) + Met-tRNA(Met) in the intracellular. 10-Formyltetrahydrofolate:L-methionyl-tRNA N-formyltransferase (EC 2.1.2.9), encoded by DelCs14_5700. KEGG R03940.

Genes: DelCs14_3335, MetaCyc_GH2F_3387_MONOMER, DelCs14_5700, DelCs14_2087, MetaCyc_GH2F_2119_MONOMER, DelCs14_1226, MetaCyc_GH2F_1247_MONOMER, DelCs14_1597, MetaCyc_GH2F_1622_MONOMER, DelCs14_2198, DelCs14_2199, MetaCyc_GH2F_2243_MONOMER, MetaCyc_GH2F_2244_MONOMER, DelCs14_5862, MetaCyc_GH2F_5946_MONOMER, DelCs14_4173, MetaCyc_GH2F_4247_MONOMER, DelCs14_4153, MetaCyc_GH2F_4228_MONOMER, DelCs14_5228, DelCs14_5229, MetaCyc_GH2F_5310_MONOMER, MetaCyc_GH2F_5311_MONOMER, DelCs14_1157, MetaCyc_GH2F_1175_MONOMER, DelCs14_4736, MetaCyc_GH2F_4815_MONOMER, DelCs14_4797, MetaCyc_GH2F_4876_MONOMER, DelCs14_4472, MetaCyc_GH2F_4546_MONOMER, DelCs14_2747, MetaCyc_GH2F_2795_MONOMER, DelCs14_1367, MetaCyc_GH2F_1391_MONOMER, DelCs14_5881, MetaCyc_GH2F_5975_MONOMER, DelCs14_2194, MetaCyc_GH2F_2239_MONOMER, DelCs14_1195, MetaCyc_GH2F_1216_MONOMER, DelCs14_0691, MetaCyc_GH2F_708_MONOMER, DelCs14_1129, MetaCyc_GH2F_1147_MONOMER, DelCs14_0186, DelCs14_0364, DelCs14_0365, DelCs14_0366, DelCs14_1168, DelCs14_4596, DelCs14_5087, MetaCyc_GH2F_365_MONOMER, MetaCyc_GH2F_366_MONOMER, MetaCyc_GH2F_367_MONOMER

Subsystem: Aminoacyl-tRNA biosynthesis